Isopentenyl diphosphate biosynthesis via DXP pathway in Vagococcus martis

Class: Isoprenoid biosynthesis. Proteins placed by automatic annotation (unreviewed entries).

Sub-pathway: isopentenyl diphosphate from 1-deoxy-D-xylulose 5-phosphate
Step 3 of 6: 4-(cytidine 5'-diphospho)-2-C-methyl-D-erythritol kinase (EC 2.7.1.148). Genes: ispE (BW731_03915, A0A1V4DGS1)
  4-CDP-2-C-methyl-D-erythritol + ATP = 4-CDP-2-C-methyl-D-erythritol 2-phosphate + ADP + H(+) [RHEA:18437]
